Urate degradation in Ignelater luminosus

Class: Purine metabolism. Proteins placed by automatic annotation (unreviewed entries).

Sub-pathway: (S)-allantoin from urate
Step 1 of 3: factor independent urate hydroxylase (EC 1.7.3.3). Genes: ILUMI_02272 (A0A8K0DIL2)
  urate + O2 + H2O = 5-hydroxyisourate + H2O2 [RHEA:21368]
Step 3 of 3: 2-oxo-4-hydroxy-4-carboxy-5-ureidoimidazoline decarboxylase (EC 4.1.1.97). Genes: ILUMI_04700 (A0A8K0GIT0)
  5-hydroxy-2-oxo-4-ureido-2,5-dihydro-1H-imidazole-5-carboxylate + H(+) = (S)-allantoin + CO2 [RHEA:26301]
